# Cell wall organisation > cutin and suberin > cutin polyester biosynthesis > cutin synthase (DCR)

Organism: Ceratophyllum demersum
Source: MapMan bin assignment (PLAZA 5.0)

Genes assigned to this bin (1):
- CDE05G0239

Identifier: 21.9.5.3
Parent bin: Cell wall organisation > cutin and suberin > cutin polyester biosynthesis
